UMP biosynthesis via salvage pathway in Steinernema carpocapsae

Class: Pyrimidine metabolism. Proteins placed by automatic annotation (unreviewed entries).

Sub-pathway: UMP from uridine
Step 1 of 1: uridine/cytidine kinase (EC 2.7.1.48). Genes: L596_026350 (A0A4U5M131), L596_013591 (A0A4V6A546)
  uridine + ATP = UMP + ADP + H(+) [RHEA:16825]
  cytidine + ATP = CMP + ADP + H(+) [RHEA:24674]
Step 1 of 1: uridine/cytidine kinase (EC 2.7.1.48). Genes: L596_029779 (A0A4U5LQR9)
  cytidine + ATP = CMP + ADP + H(+) [RHEA:24674]
  uridine + ATP = UMP + ADP + H(+) [RHEA:16825]
